L-threonine degradation via oxydo-reductase pathway in Microlunatus phosphovorus NM-1

Class: Amino-acid degradation. Proteins placed by automatic annotation (unreviewed entries).

Sub-pathway: glycine from L-threonine
Step 2 of 2: glycine C-acetyltransferase (EC 2.3.1.29). Genes: kbl (MLP_51690, F5XHH5)
  glycine + acetyl-CoA = (2S)-2-amino-3-oxobutanoate + CoA [RHEA:20736]
